Pentose phosphate pathway in Thermacetogenium phaeum DSM 12270

Class: Carbohydrate degradation. Proteins placed by automatic annotation (unreviewed entries).

Sub-pathway: D-glyceraldehyde 3-phosphate and beta-D-fructose 6-phosphate from D-ribose 5-phosphate and D-xylulose 5-phosphate (non-oxidative stage)
Step 2 of 3: transaldolase (EC 2.2.1.2). Genes: fsa (Tph_c27820, K4LLH4)
  D-sedoheptulose 7-phosphate + D-glyceraldehyde 3-phosphate = D-erythrose 4-phosphate + beta-D-fructose 6-phosphate [RHEA:17053]
